Tetrahydrofolate interconversion in Poecilia latipinna

Class: One-carbon metabolism. Proteins placed by automatic annotation (unreviewed entries).

Member: glycine hydroxymethyltransferase (EC 2.1.2.1). Genes: ENSPLAG00000016671.1 (A0A3B3UIL8), ENSPLAG00000017072.1 (A0A3B3UIT7), ENSPLAG00000016390.1 (A0A3B3UJ51)
  (6R)-5,10-methylene-5,6,7,8-tetrahydrofolate + glycine + H2O = (6S)-5,6,7,8-tetrahydrofolate + L-serine [RHEA:15481]
Member: methylenetetrahydrofolate reductase (NADPH) (EC 1.5.1.53); methylenetetrahydrofolate reductase [NAD(P)H] (EC 1.5.1.20). Genes: ENSPLAG00000006483.1 (A0A3B3TWG6)
  (6S)-5-methyl-5,6,7,8-tetrahydrofolate + NADP(+) = (6R)-5,10-methylene-5,6,7,8-tetrahydrofolate + NADPH + H(+) [RHEA:19817]
Member: methenyltetrahydrofolate cyclohydrolase (EC 3.5.4.9); formate--tetrahydrofolate ligase (EC 6.3.4.3). Genes: ENSPLAG00000011194.1 (A0A3B3U6L0)
  (6R)-5,10-methenyltetrahydrofolate + H2O = (6R)-10-formyltetrahydrofolate + H(+) [RHEA:23700]
  (6S)-5,6,7,8-tetrahydrofolate + formate + ATP = (6R)-10-formyltetrahydrofolate + ADP + phosphate [RHEA:20221]
Other members. Genes: ENSPLAG00000022159.1 (A0A3B3UYF1), ENSPLAG00000015326.1 (A0A3B3VPV4)
